Hopanoid biosynthesis in Acidithiobacillus ferrooxidans

Class: Secondary metabolite biosynthesis. Proteins placed by automatic annotation (unreviewed entries).

Other members. Genes: A4H96_11685 (A0A179BBK1), shc (DN052_15190, A0A2W1KKJ2)
